# Styrene degradation - Haloterrigena alkaliphila
KEGG pathway hakz00643
Organism: Haloterrigena alkaliphila (Prokaryotes > Archaea > Methanobacteriota > Haloterrigena)
The steps and any description are KEGG's general ones. This genome's genes are matched to them by orthology.
Class: Metabolism > Xenobiotics biodegradation and metabolism

Reactions
- Acrylamide => Acrylic acid. Acrylic acid + Ammonia <=> Acrylamide + H2O (R05551, EC 3.5.1.4). Catalysed by amidase: J0X25_03870, J0X25_19585.
- 3-Vinylcatechol => 2-Hydroxy-6-oxoocta-2,4,7-trienoate. 3-Vinylcatechol + Oxygen <=> 2-Hydroxy-6-oxoocta-2,4,7-trienoate (R05404, EC 1.13.11.2). Catalysed by catechol 2,3-dioxygenase: J0X25_05445.
- 2-Phenylacetamide => Phenylacetic acid. 2-Phenylacetamide + H2O <=> Phenylacetic acid + Ammonia (R02540, EC 3.5.1.4). Catalysed by amidase: J0X25_03870, J0X25_19585.
